# Photosynthesis > photophosphorylation > chlororespiration > NADH dehydrogenase-like (NDH) complex > electron donor-binding subcomplex E

Organism: Carica papaya
Source: MapMan bin assignment (PLAZA 5.0)

Photosynthesis > photophosphorylation > chlororespiration > NADH dehydrogenase-like (NDH) complex > electron donor-binding subcomplex E > component NdhS (1):
Cpa.g.sc79.32

Photosynthesis > photophosphorylation > chlororespiration > NADH dehydrogenase-like (NDH) complex > electron donor-binding subcomplex E > component NdhT (1):
Cpa.g.c34217

Photosynthesis > photophosphorylation > chlororespiration > NADH dehydrogenase-like (NDH) complex > electron donor-binding subcomplex E > component NdhV (1):
- Cpa.g.sc8.8

Identifier: 1.1.8.1.5
Parent bin: Photosynthesis > photophosphorylation > chlororespiration > NADH dehydrogenase-like (NDH) complex
Child terms with annotated genes: Photosynthesis > photophosphorylation > chlororespiration > NADH dehydrogenase-like (NDH) complex > electron donor-binding subcomplex E > component NdhS (1); Photosynthesis > photophosphorylation > chlororespiration > NADH dehydrogenase-like (NDH) complex > electron donor-binding subcomplex E > component NdhT (1); Photosynthesis > photophosphorylation > chlororespiration > NADH dehydrogenase-like (NDH) complex > electron donor-binding subcomplex E > component NdhV (1)
